Sulfate assimilation in Balaeniceps rex

Class: Sulfur metabolism. Proteins placed by automatic annotation (unreviewed entries).

Other members. Genes: Papss2 (BALREX_R11989, A0A7L2UJS9)
